RNA biosynthesis > RNA polymerase III-dependent transcription > TFIIIe transcription factor complex > component NRPC13/RPC82
Zea mays, MapMan bin assignment (MapMan store resource 537)

Identifier: 15.4.5.1
Parent bin: RNA biosynthesis > RNA polymerase III-dependent transcription > TFIIIe transcription factor complex

Genes assigned to this bin (1):
- LOC103651514 (uncharacterized LOC103651514)
